Organism: Williamsoniiplasma lucivorax. Proteins placed by automatic annotation (unreviewed entries).

Sub-pathway: 5-amino-1-(5-phospho-D-ribosyl)imidazole-4-carboxamide from 5-amino-1-(5-phospho-D-ribosyl)imidazole-4-carboxylate
Step 2 of 2: adenylosuccinate lyase (EC 4.3.2.2). Genes: purB (ELUCI_v1c02790, A0A2S5RFC0)
  N(6)-(1,2-dicarboxyethyl)-AMP = fumarate + AMP [RHEA:16853]
  (2S)-2-[5-amino-1-(5-phospho-beta-D-ribosyl)imidazole-4-carboxamido]succinate = 5-amino-1-(5-phospho-beta-D-ribosyl)imidazole-4-carboxamide + fumarate [RHEA:23920]

Pathway: IMP biosynthesis via de novo pathway (purine metabolism) in Williamsoniiplasma lucivorax.
